Novobiocin biosynthesis - Xenorhabdus nematophila ATCC 19061
KEGG pathway xne00401
Organism: Xenorhabdus nematophila ATCC 19061 (Prokaryotes > Bacteria > Enterobacteria > Xenorhabdus)
Projected from a reference pathway through KEGG orthologs, so not all of it need apply to this organism.
Class: Metabolism > Biosynthesis of other secondary metabolites

## Reactions
L-Tyrosine <=> 3-(4-Hydroxyphenyl)pyruvate. L-Tyrosine + 2-Oxoglutarate <=> 3-(4-Hydroxyphenyl)pyruvate + L-Glutamate (R00734, EC 2.6.1.1, 2.6.1.57, 2.6.1.9). Catalysed by aspartate aminotransferase: XNC1_2154; aspartate aminotransferase: aspC (XNC1_1585); histidinol-phosphate aminotransferase: XNC1_1308, hisC (XNC1_1518); aromatic-amino-acid transaminase: tyrB (XNC1_3918).
Prephenate => 3-(4-Hydroxyphenyl)pyruvate. Prephenate + NAD+ <=> 3-(4-Hydroxyphenyl)pyruvate + CO2 + NADH + H+ (R01728, EC 1.3.1.12). Catalysed by chorismate mutase / prephenate dehydrogenase: tyrA (XNC1_1275).
